Protein homeostasis > ubiquitin-proteasome system > membrane-associated protein degradation > chloroplast-associated protein degradation (CHLORAD) > E3 ubiquitin protein ligase (SP1)
Durio zibethinus, MapMan bin assignment (PLAZA 5.0)

Identifier: 19.2.4.3.1
Parent bin: Protein homeostasis > ubiquitin-proteasome system > membrane-associated protein degradation > chloroplast-associated protein degradation (CHLORAD)

Genes assigned to this bin (2):
- Duzib138G0559
- Duzib211G0202
